LPS lipid A biosynthesis in Chryseolinea serpens

Class: Bacterial outer membrane biogenesis. Proteins placed by automatic annotation (unreviewed entries).

Member: UDP-3-O-(3-hydroxymyristoyl)glucosamine N-acyltransferase (EC 2.3.1.191). Genes: lpxD (SAMN04488109_4510, A0A1M5U824)
  a UDP-3-O-[(3R)-3-hydroxyacyl]-alpha-D-glucosamine + a (3R)-hydroxyacyl-[ACP] = a UDP-2-N,3-O-bis[(3R)-3-hydroxyacyl]-alpha-D-glucosamine + holo-[ACP] + H(+) [RHEA:53836]
